Citrate cycle (TCA cycle) - Halomonas huangheensis
KEGG pathway hhu00020
Organism: Halomonas huangheensis (Prokaryotes > Bacteria > other Gammaproteobacteria > Halomonas)
Derived from the reference map by orthology, which does not show that the pathway is active here.
Class: Metabolism > Carbohydrate metabolism

Citrate cycle (TCA cycle, Krebs cycle) (module M00009, complete in this genome):
1. Acetyl-CoA + Oxaloacetate <=> Citrate. Citrate + CoA <=> Acetyl-CoA + H2O + Oxaloacetate (R00351, EC 2.3.3.1). Catalysed by citrate synthase: gltA (AR456_05735).
2. Citrate <=> Isocitrate. Citrate <=> cis-Aconitate + H2O (R01325, EC 4.2.1.3). Catalysed by aconitate hydratase: AR456_06520, AR456_02705; aconitate hydratase 2 / 2-methylisocitrate dehydratase: AR456_11035. Then: Isocitrate <=> cis-Aconitate + H2O (R01900, EC 4.2.1.3). Catalysed by aconitate hydratase: AR456_06520, AR456_02705; aconitate hydratase 2 / 2-methylisocitrate dehydratase: AR456_11035. Alternatively: Citrate <=> Isocitrate (R01324, EC 4.2.1.3). Catalysed by aconitate hydratase: AR456_06520, AR456_02705; aconitate hydratase 2 / 2-methylisocitrate dehydratase: AR456_11035.
3. Isocitrate => 2-Oxoglutarate. Isocitrate + NADP+ <=> Oxalosuccinate + NADPH + H+ (R01899, EC 1.1.1.42). Catalysed by isocitrate dehydrogenase: AR456_06000. Then: Oxalosuccinate <=> 2-Oxoglutarate + CO2 (R00268, EC 1.1.1.42). Catalysed by isocitrate dehydrogenase: AR456_06000. Alternatively: Isocitrate + NADP+ <=> 2-Oxoglutarate + CO2 + NADPH + H+ (R00267, EC 1.1.1.42). Catalysed by isocitrate dehydrogenase: AR456_06000. Alternatively: Isocitrate + NAD+ <=> 2-Oxoglutarate + CO2 + NADH + H+ (R00709, EC 1.1.1.41). Catalysed by isocitrate dehydrogenase (NAD+): AR456_16790.
4. 2-Oxoglutarate + Enzyme N6-(lipoyl)lysine => [Dihydrolipoyllysine-residue succinyltransferase] S-succinyldihydrolipoyllysine. 2-Oxoglutarate + Thiamin diphosphate <=> 3-Carboxy-1-hydroxypropyl-ThPP + CO2 (R00621, EC 1.2.4.2). Catalysed by 2-oxoglutarate dehydrogenase E1 component: AR456_05760. Then: 3-Carboxy-1-hydroxypropyl-ThPP + Enzyme N6-(lipoyl)lysine <=> [Dihydrolipoyllysine-residue succinyltransferase] S-succinyldihydrolipoyllysine + Thiamin diphosphate (R03316, EC 1.2.4.2). Catalysed by 2-oxoglutarate dehydrogenase E1 component: AR456_05760. Alternatively: 2-Oxoglutarate + Enzyme N6-(lipoyl)lysine <=> [Dihydrolipoyllysine-residue succinyltransferase] S-succinyldihydrolipoyllysine + CO2 (R01700, EC 1.2.4.2). Catalysed by 2-oxoglutarate dehydrogenase E1 component: AR456_05760.
5. [Dihydrolipoyllysine-residue succinyltransferase] S-succinyldihydrolipoyllysine <=> Succinyl-CoA + Enzyme N6-(dihydrolipoyl)lysine. Succinyl-CoA + Enzyme N6-(dihydrolipoyl)lysine <=> CoA + [Dihydrolipoyllysine-residue succinyltransferase] S-succinyldihydrolipoyllysine (R02570, EC 2.3.1.61). Catalysed by 2-oxoglutarate dehydrogenase E2 component (dihydrolipoamide succinyltransferase): AR456_05765.
6. Enzyme N6-(dihydrolipoyl)lysine <=> Enzyme N6-(lipoyl)lysine. Enzyme N6-(dihydrolipoyl)lysine + NAD+ <=> Enzyme N6-(lipoyl)lysine + NADH + H+ (R07618, EC 1.8.1.4). Catalysed by dihydrolipoyl dehydrogenase: AR456_05770.
7. Succinyl-CoA <=> Succinate. ATP + Succinate + CoA <=> ADP + Orthophosphate + Succinyl-CoA (R00405, EC 6.2.1.5). Catalysed by succinyl-CoA synthetase alpha subunit: AR456_05780; succinyl-CoA synthetase beta subunit: sucC (AR456_05775).
8. Succinate <=> Fumarate. Quinone + Succinate <=> Hydroquinone + Fumarate (R02164, EC 1.3.5.1). Catalysed by succinate dehydrogenase flavoprotein subunit: sdhA (AR456_05750); succinate dehydrogenase iron-sulfur subunit: sdhB (AR456_05755); succinate dehydrogenase cytochrome b subunit: AR456_05740; succinate dehydrogenase membrane anchor subunit: AR456_05745.
9. Fumarate <=> (S)-Malate. (S)-Malate <=> Fumarate + H2O (R01082, EC 4.2.1.2). Catalysed by fumarate hydratase, class I: AR456_10385; fumarate hydratase, class II: aspA (AR456_08585).
10. (S)-Malate <=> Oxaloacetate. (S)-Malate + NAD+ <=> Oxaloacetate + NADH + H+ (R00342, EC 1.1.1.37). Catalysed by malate dehydrogenase: AR456_04850.

Pyruvate oxidation, pyruvate => acetyl-CoA (module M00307, complete in this genome):
1. Pyruvate + Thiamin diphosphate => 2-(alpha-Hydroxyethyl)thiamine diphosphate. Pyruvate + Thiamin diphosphate <=> 2-(alpha-Hydroxyethyl)thiamine diphosphate + CO2 (R00014, EC 1.2.4.1). Catalysed by pyruvate dehydrogenase E1 component: aceE (AR456_03745).
2. 2-(alpha-Hydroxyethyl)thiamine diphosphate + Enzyme N6-(lipoyl)lysine <=> [Dihydrolipoyllysine-residue acetyltransferase] S-acetyldihydrolipoyllysine + Thiamin diphosphate (R03270, EC 1.2.4.1). Catalysed by pyruvate dehydrogenase E1 component: aceE.
3. [Dihydrolipoyllysine-residue acetyltransferase] S-acetyldihydrolipoyllysine <=> Acetyl-CoA + Enzyme N6-(dihydrolipoyl)lysine. Acetyl-CoA + Enzyme N6-(dihydrolipoyl)lysine <=> CoA + [Dihydrolipoyllysine-residue acetyltransferase] S-acetyldihydrolipoyllysine (R02569, EC 2.3.1.12). Catalysed by pyruvate dehydrogenase E2 component (dihydrolipoyllysine-residue acetyltransferase): AR456_03750.
- Alternative to steps 1-3: Pyruvate => Acetyl-CoA. Pyruvate + CoA + NAD+ <=> Acetyl-CoA + CO2 + NADH + H+ (R00209, EC 1.2.1.104). Catalysed by pyruvate dehydrogenase E1 component: aceE; dihydrolipoyl dehydrogenase: AR456_05770; pyruvate dehydrogenase E2 component (dihydrolipoyllysine-residue acetyltransferase): AR456_03750.
4. Enzyme N6-(dihydrolipoyl)lysine <=> Enzyme N6-(lipoyl)lysine. Reaction R07618 (AR456_05770), as in step 6 of module M00009.

Further reactions:
- Oxaloacetate => Phosphoenolpyruvate. ATP + Oxaloacetate <=> ADP + Phosphoenolpyruvate + CO2 (R00341, EC 4.1.1.49). Catalysed by phosphoenolpyruvate carboxykinase (ATP): AR456_04820.

Modules complete in this genome:
- Citrate cycle, first carbon oxidation, oxaloacetate => 2-oxoglutarate (M00010)
- Citrate cycle, second carbon oxidation, 2-oxoglutarate => oxaloacetate (M00011)
- Citrate cycle (TCA cycle, Krebs cycle) (M00009)
- Pyruvate oxidation, pyruvate => acetyl-CoA (M00307)
- Methylcitrate cycle (M00982)
